Pyruvate metabolism - Paenimyroides ceti
KEGG pathway pcet00620
Organism: Paenimyroides ceti (Prokaryotes > Bacteria > Bacteroidota > Paenimyroides)
Derived from the reference map by orthology, which does not show that the pathway is active here.
Only part of this genome's gene assignments is listed here.
Class: Metabolism > Carbohydrate metabolism

[Reactions]
Pyruvate + Thiamin diphosphate => 2-(alpha-Hydroxyethyl)thiamine diphosphate. Pyruvate + Thiamin diphosphate <=> 2-(alpha-Hydroxyethyl)thiamine diphosphate + CO2 (R00014, EC 1.2.4.1). Catalysed by pyruvate dehydrogenase E1 component subunit alpha: pdhA (ACKVMI_08420).
2-(alpha-Hydroxyethyl)thiamine diphosphate + Enzyme N6-(lipoyl)lysine <=> [Dihydrolipoyllysine-residue acetyltransferase] S-acetyldihydrolipoyllysine + Thiamin diphosphate (R03270, EC 1.2.4.1). Catalysed by pyruvate dehydrogenase E1 component subunit alpha: pdhA.
Enzyme N6-(dihydrolipoyl)lysine <=> Enzyme N6-(lipoyl)lysine. Enzyme N6-(dihydrolipoyl)lysine + NAD+ <=> Enzyme N6-(lipoyl)lysine + NADH + H+ (R07618, EC 1.8.1.4). Catalysed by dihydrolipoyl dehydrogenase: lpdA (ACKVMI_00475), lpdA (ACKVMI_06265).
Phosphoenolpyruvate => Pyruvate. ATP + Pyruvate <=> ADP + Phosphoenolpyruvate (R00200, EC 2.7.1.40). Catalysed by pyruvate kinase: pyk (ACKVMI_09925).
Acetate <=> Acetyl adenylate. ATP + Acetate <=> Diphosphate + Acetyl adenylate (R00316, EC 6.2.1.1). Catalysed by acetyl-CoA synthetase: acs (ACKVMI_00745).
Acetyl adenylate <=> Acetyl-CoA. Acetyl adenylate + CoA <=> AMP + Acetyl-CoA (R00236, EC 6.2.1.1). Catalysed by acetyl-CoA synthetase: acs.
Acetyl-CoA => Malonyl-CoA. ATP + Acetyl-CoA + HCO3- <=> ADP + Orthophosphate + Malonyl-CoA (R00742, EC 6.4.1.2). Catalysed by acetyl-CoA carboxylase, biotin carboxylase subunit: accC (ACKVMI_11155); acetyl-CoA carboxylase carboxyl transferase subunit beta: accD (ACKVMI_07560).
Oxaloacetate <=> Phosphoenolpyruvate. ATP + Oxaloacetate <=> ADP + Phosphoenolpyruvate + CO2 (R00341, EC 4.1.1.49). Catalysed by phosphoenolpyruvate carboxykinase (ATP): pckA (ACKVMI_08445).
Phosphoenolpyruvate => Pyruvate. Nucleoside triphosphate + Pyruvate <=> NDP + Phosphoenolpyruvate (R02320, EC 2.7.1.40). Catalysed by pyruvate kinase: pyk.
(S)-Malate <=> Fumarate. (S)-Malate <=> Fumarate + H2O (R01082, EC 4.2.1.2). Catalysed by fumarate hydratase, class II: fumC (ACKVMI_06715).
